# Pyruvate metabolism - Planococcus koreensis
KEGG pathway pkw00620
Organism: Planococcus koreensis (Prokaryotes > Bacteria > Bacilli > Planococcus)
Projected from a reference pathway through KEGG orthologs, so not all of it need apply to this organism.
Only part of this genome's gene assignments is listed here.
Class: Metabolism > Carbohydrate metabolism

[Reactions]
Enzyme N6-(dihydrolipoyl)lysine <=> Enzyme N6-(lipoyl)lysine. Enzyme N6-(dihydrolipoyl)lysine + NAD+ <=> Enzyme N6-(lipoyl)lysine + NADH + H+ (R07618, EC 1.8.1.4). Catalysed by dihydrolipoyl dehydrogenase: lpdA (ACM1PH_04615).
Acetate <=> Acetyl adenylate. ATP + Acetate <=> Diphosphate + Acetyl adenylate (R00316, EC 6.2.1.1). Catalysed by acetyl-CoA synthetase: acsA (ACM1PH_17605).
Acetyl adenylate <=> Acetyl-CoA. Acetyl adenylate + CoA <=> AMP + Acetyl-CoA (R00236, EC 6.2.1.1). Catalysed by acetyl-CoA synthetase: acsA.
Pyruvate => Oxaloacetate. ATP + Pyruvate + HCO3- <=> ADP + Orthophosphate + Oxaloacetate (R00344, EC 6.4.1.1). Catalysed by pyruvate carboxylase: pyc (ACM1PH_04535).
(S)-Malate <=> Fumarate. (S)-Malate <=> Fumarate + H2O (R01082, EC 4.2.1.2). Catalysed by fumarate hydratase, class II: fumC (ACM1PH_12840).
Acetaldehyde <=> Acetate. Acetaldehyde + NADP+ + H2O <=> Acetate + NADPH + H+ (R00711, EC 1.2.1.-). Catalysed by aldehyde dehydrogenase: adh (ACM1PH_08760).
